Lysine biosynthesis in Morganella morganii sub morganii KT

Genome GCF_000286435.2 (Gammaproteobacteria); 11 of 12 orthologous groups present.

- MetL1, Aspartate kinase (COG0527; EC 2.7.2.4): MU9_RS03075 (WP_015422395.1, 812 aa), MU9_RS03765 (WP_004238279.1, 455 aa), MU9_RS04360 (WP_004237113.1, 819 aa)
  L-aspartate + ATP = 4-phospho-L-aspartate + ADP
- Asd, Aspartate-semialdehyde dehydrogenase (COG0136; EC 1.2.1.11): MU9_RS02530 (WP_015422365.1, 369 aa), MU9_RS13195 (WP_004235112.1, 336 aa)
  L-aspartate 4-semialdehyde + phosphate + NADP(+) = 4-phospho-L-aspartate + NADPH + H(+)
- DapA, 4-hydroxy-tetrahydrodipicolinate synthase (COG0329; EC 4.3.3.7): MU9_RS06365 (WP_004238807.1, 296 aa), MU9_RS08485 (WP_170950685.1, 297 aa), MU9_RS12710 (WP_004235284.1, 299 aa)
  L-aspartate 4-semialdehyde + pyruvate = (2S,4S)-4-hydroxy-2,3,4,5-tetrahydrodipicolinate + H2O + H(+)
- DapB, 4-hydroxy-tetrahydrodipicolinate reductase (COG0289; EC 1.17.1.8): MU9_RS04465 (WP_004237137.1, 271 aa)
  (1) (S)-2,3,4,5-tetrahydrodipicolinate + NAD(+) + H2O = (2S,4S)-4-hydroxy-2,3,4,5-tetrahydrodipicolinate + NADH + H(+). (2) (S)-2,3,4,5-tetrahydrodipicolinate + NADP(+) + H2O = (2S,4S)-4-hydroxy-2,3,4,5-tetrahydrodipicolinate + NADPH + H(+)
- DapD, Tetrahydrodipicolinate N-succinyltransferase (COG2171; EC 2.3.1.117): MU9_RS04850 (WP_004237218.1, 274 aa)
  (S)-2,3,4,5-tetrahydrodipicolinate + succinyl-CoA + H2O = (S)-2-succinylamino-6-oxoheptanedioate + CoA
- AbgB, N-acetyldiaminopimelate deacetylase (COG1473; EC 3.5.1.47): MU9_RS00405 (WP_015422285.1, 441 aa), MU9_RS01900 (WP_032098644.1, 392 aa)
  N-acetyl-(2S,6S)-2,6-diaminopimelate + H2O = (2S,6S)-2,6-diaminopimelate + acetate
- DapF, Diaminopimelate epimerase (COG0253; EC 5.1.1.7): MU9_RS01190 (WP_004234433.1, 274 aa)
  (2S,6S)-2,6-diaminopimelate = meso-2,6-diaminopimelate
- LysA, Diaminopimelate decarboxylase (COG0019; EC 4.1.1.20): MU9_RS06525 (WP_004237839.1, 416 aa)
  meso-2,6-diaminopimelate + H(+) = L-lysine + CO2
- ARO8, 2-aminoadipate aminotransferase (COG1167; EC 2.6.1.39): MU9_RS00395 (WP_004234717.1, 495 aa), MU9_RS10155 (WP_004237345.1, 473 aa), MU9_RS11010 (WP_004237564.1, 445 aa), MU9_RS15715 (WP_004237783.1, 473 aa)
  L-2-aminoadipate + 2-oxoglutarate = 2-oxoadipate + L-glutamate
- LysX, LysW-2-aminoadipate ligase (COG0189; EC 6.3.2.43): MU9_RS06130 (WP_004235936.1, 352 aa), MU9_RS06490 (WP_004237828.1, 316 aa)
  [amino-group carrier protein]-C-terminal-L-glutamate + L-2-aminoadipate + ATP = [amino-group carrier protein]-C-terminal-N-(1,4-dicarboxybutan-1-yl)-L-glutamine + ADP + phosphate + H(+)
- Saccharopine reductase, EC 1.5.1.10 (COG1748): MU9_RS05720 (WP_032097802.1, 297 aa)
Not found in this genome: Lys2b (COG3320)
